# Biotin metabolism - Neisseria weixii
KEGG pathway nwx00780
Organism: Neisseria weixii (Prokaryotes > Bacteria > Betaproteobacteria > Neisseria)
The steps and any description are KEGG's general ones. This genome's genes are matched to them by orthology.
Class: Metabolism > Metabolism of cofactors and vitamins

Biotin (vitamin H or vitamin B7) is the essential cofactor of biotin-dependent carboxylases, such as pyruvate carboxylase and acetyl-CoA carboxylase. Mammals cannot synthesize biotin, while in bacteria, fungi, and plants it is synthesized from pimelate thioester through different pathways. In E. coli and many organisms, pimelate thioester is derived from malonyl-ACP. The pathway starts with the methylation to malonyl-ACP methyl ester, followed by the fatty acid chain elongation cycle to form pimeloyl-ACP methyl ester, which is then demethylated to form pimeloyl-ACP. Pimeloyl-ACP is converted to biotin through the final four steps in the biotin bicyclic ring assembly, which are conserved among biotin-producing organisms. In B. subtilis, biotin is derived from pimeloyl-ACP formed by oxidative cleavage of long-chain acyl-ACPs. Some bacteria synthesize biotin from pimeloyl-CoA derived from pimelate. Biotin is covalently attached to biotin-dependent carboxylase by biotin protein ligase, also known as holocarboxylase synthase in mammals, to form an active holocarboxylase. After degradation of the biotinylated carboxylase into biocytin, it is further degraded by biotinidase to release free biotin, which is recycled in holocarboxylase synthesis. Biotin is catabolized by beta-oxidation of the valeric acid side chain or oxidation of sulfur in the heterocyclic ring.

Pimeloyl-ACP biosynthesis, BioC-BioH pathway, malonyl-ACP => pimeloyl-ACP (module M00572, partly present):
1) Malonyl-[acyl-carrier protein] => Malonyl-[acp] methyl ester. S-Adenosyl-L-methionine + Malonyl-[acyl-carrier protein] <=> S-Adenosyl-L-homocysteine + Malonyl-[acp] methyl ester (R09543, EC 2.1.1.197). Catalysed by malonyl-CoA O-methyltransferase: CGZ65_11855.
2) Malonyl-[acp] methyl ester => 3-Ketoglutaryl-[acp] methyl ester. Reaction R10115. No gene is listed for this step.
3) 3-Ketoglutaryl-[acp] methyl ester => 3-Hydroxyglutaryl-[acp] methyl ester. 3-Ketoglutaryl-[acp] methyl ester + NADPH + H+ <=> 3-Hydroxyglutaryl-[acp] methyl ester + NADP+ (R10116, EC 1.1.1.100). Catalysed by 3-oxoacyl-[acyl-carrier protein] reductase: fabG (CGZ65_01775).
4) 3-Hydroxyglutaryl-[acp] methyl ester => Enoylglutaryl-[acp] methyl ester. Reaction R10117. No gene is listed for this step.
5) Enoylglutaryl-[acp] methyl ester => Glutaryl-[acp] methyl ester. Enoylglutaryl-[acp] methyl ester + NADPH + H+ <=> Glutaryl-[acp] methyl ester + NADP+ (R10118, EC 1.3.1.10). Catalysed by enoyl-[acyl-carrier protein] reductase I: CGZ65_00510.
6) Glutaryl-[acp] methyl ester => 3-Ketopimeloyl-[acp] methyl ester. Reaction R10119. No gene is listed for this step.
7) 3-Ketopimeloyl-[acp] methyl ester => 3-Hydroxypimeloyl-[acp] methyl ester. 3-Ketopimeloyl-[acp] methyl ester + NADPH + H+ <=> 3-Hydroxypimeloyl-[acp] methyl ester + NADP+ (R10120, EC 1.1.1.100). Catalysed by 3-oxoacyl-[acyl-carrier protein] reductase: fabG.
8) 3-Hydroxypimeloyl-[acp] methyl ester => Enoylpimeloyl-[acp] methyl ester. Reaction R10121. No gene is listed for this step.
9) Enoylpimeloyl-[acp] methyl ester => Pimeloyl-[acyl-carrier protein] methyl ester. Enoylpimeloyl-[acp] methyl ester + NADPH + H+ <=> Pimeloyl-[acyl-carrier protein] methyl ester + NADP+ (R10122, EC 1.3.1.10). Catalysed by enoyl-[acyl-carrier protein] reductase I: CGZ65_00510.
10) Pimeloyl-[acyl-carrier protein] methyl ester => Pimeloyl-[acyl-carrier protein]. Pimeloyl-[acyl-carrier protein] methyl ester + H2O <=> Pimeloyl-[acyl-carrier protein] + Methanol (R09725, EC 3.1.1.85). Catalysed by pimeloyl-[acyl-carrier protein] methyl ester esterase: CGZ65_11850.

Biotin biosynthesis, pimeloyl-ACP/CoA => biotin (module M00123, partly present):
1) Pimeloyl-[acyl-carrier protein] => 8-Amino-7-oxononanoate. Pimeloyl-[acyl-carrier protein] + L-Alanine <=> 8-Amino-7-oxononanoate + Acyl-carrier protein + CO2 (R10124, EC 2.3.1.47). Catalysed by 8-amino-7-oxononanoate synthase: CGZ65_11845.
2) New starting compound: Pimeloyl-CoA => 8-Amino-7-oxononanoate. Pimeloyl-CoA + L-Alanine <=> 8-Amino-7-oxononanoate + CoA + CO2 (R03210, EC 2.3.1.47). Catalysed by 8-amino-7-oxononanoate synthase: CGZ65_11845.
3) 8-Amino-7-oxononanoate => 7,8-Diaminononanoate. Reaction R03231. No gene is listed for this step.
4) 7,8-Diaminononanoate => Dethiobiotin. ATP + 7,8-Diaminononanoate + CO2 <=> ADP + Orthophosphate + Dethiobiotin (R03182, EC 6.3.3.3). Catalysed by dethiobiotin synthetase: CGZ65_11860.
5) Dethiobiotin => Biotin. Dethiobiotin + Sulfur donor + 2 S-Adenosyl-L-methionine + 2 e- + 2 H+ <=> Biotin + 2 L-Methionine + 2 5'-Deoxyadenosine (R01078, EC 2.8.1.6). Catalysed by biotin synthase: bioB (CGZ65_06345).

Further reactions:
8-Amino-7-(carboxyamino)nonanoate => Dethiobiotin. 8-Amino-7-(carboxyamino)nonanoate + ATP <=> Dethiobiotin + ADP + Orthophosphate (R12934, EC 6.3.3.3). Catalysed by dethiobiotin synthetase: CGZ65_11860.
Biotin => Biotinyl-5'-AMP. ATP + Biotin <=> Diphosphate + Biotinyl-5'-AMP (R01074, EC 6.3.4.15). Catalysed by biotin---[acetyl-CoA-carboxylase] ligase / type III pantothenate kinase: CGZ65_12335.
Biotinyl-5'-AMP => Holo-[carboxylase]. Biotinyl-5'-AMP + Apo-[carboxylase] <=> AMP + Holo-[carboxylase] (R05145, EC 6.3.4.15). Catalysed by biotin---[acetyl-CoA-carboxylase] ligase / type III pantothenate kinase: CGZ65_12335.
